Pathway: Other types of O-glycan biosynthesis - Cutibacterium equinum
KEGG pathway cequ00514
Organism: Cutibacterium equinum (Prokaryotes > Bacteria > Actinomycetota > Cutibacterium)
Derived from the reference map by orthology, which does not show that the pathway is active here.
Class: Metabolism > Glycan biosynthesis and metabolism

O-linked glycosylation is the attachment of monosaccharides to the hydroxyl groups of amino acids, mostly serine and threonine, and is found in eukaryotes, archaea and bacteria. O-glycans exhibit diverse types of modifications where the innermost monosaccharide is N-acetylgalactosamine (map00512), mannose in mammals (map00515), and others (this map) including N-acetylglucosamine, fucose, glucose, galactose, mannose in yeast and arabinose in plants.

## Reactions
Dolichyl phosphate D-mannose + [Protein]-L-serine <=> Dolichyl phosphate + G13027 (R07620, EC 2.4.1.109). Catalysed by dolichyl-phosphate-mannose-protein mannosyltransferase: O6R08_02290.
